Organism: Desulfotomaculum copahuensis. Proteins placed by automatic annotation (unreviewed entries).

Sub-pathway: N(2)-acetyl-L-ornithine from L-glutamate
Step 1 of 4: amino-acid N-acetyltransferase (EC 2.3.1.1); glutamate N-acetyltransferase (EC 2.3.1.35). Genes: argJ (A6M21_13940, A0A1B7LC74)
  L-glutamate + acetyl-CoA = N-acetyl-L-glutamate + CoA + H(+) [RHEA:24292]
  N(2)-acetyl-L-ornithine + L-glutamate = N-acetyl-L-glutamate + L-ornithine [RHEA:15349]
Step 2 of 4: acetylglutamate kinase (EC 2.7.2.8). Genes: argB (A6M21_13935, A0A1B7LC90)
  N-acetyl-L-glutamate + ATP = N-acetyl-L-glutamyl 5-phosphate + ADP [RHEA:14629]
Step 3 of 4: N-acetyl-gamma-glutamyl-phosphate reductase (EC 1.2.1.38). Genes: argC (A6M21_13945, A0A1B7LC40)
  N-acetyl-L-glutamate 5-semialdehyde + phosphate + NADP(+) = N-acetyl-L-glutamyl 5-phosphate + NADPH + H(+) [RHEA:21588]
Step 4 of 4: acetylornithine transaminase (EC 2.6.1.11). Genes: argD (A6M21_13930, A0A1B7LCB6)
  N(2)-acetyl-L-ornithine + 2-oxoglutarate = N-acetyl-L-glutamate 5-semialdehyde + L-glutamate [RHEA:18049]

Sub-pathway: carbamoyl phosphate from bicarbonate
Step 1 of 1: carbamoyl-phosphate synthase (glutamine-hydrolyzing) (EC 6.3.5.5). Genes: carA (A6M21_02640, A0A1B7LJS8)
  hydrogencarbonate + L-glutamine + 2 ATP + H2O = carbamoyl phosphate + L-glutamate + 2 ADP + phosphate + 2 H(+) [RHEA:18633]
  L-glutamine + H2O = L-glutamate + NH4(+) [RHEA:15889]
Step 1 of 1: carbamoyl-phosphate synthase (glutamine-hydrolyzing) (EC 6.3.5.5); carbamoyl-phosphate synthase (ammonia) (EC 6.3.4.16). Genes: carB (A6M21_16415, A0A1B7LAH4), carB (A6M21_02645, A0A1B7LJL1)
  hydrogencarbonate + L-glutamine + 2 ATP + H2O = carbamoyl phosphate + L-glutamate + 2 ADP + phosphate + 2 H(+) [RHEA:18633]
  hydrogencarbonate + NH4(+) + 2 ATP = carbamoyl phosphate + 2 ADP + phosphate + 2 H(+) [RHEA:18029]

Sub-pathway: L-arginine from L-ornithine and carbamoyl phosphate
Step 2 of 3: argininosuccinate synthase (EC 6.3.4.5). Genes: argG (A6M21_13920, A0A1B7LC41)
  L-citrulline + L-aspartate + ATP = 2-(N(omega)-L-arginino)succinate + AMP + diphosphate + H(+) [RHEA:10932]
Step 3 of 3: argininosuccinate lyase (EC 4.3.2.1). Genes: argH (A6M21_09555, A0A1B7LFE1)
  2-(N(omega)-L-arginino)succinate = fumarate + L-arginine [RHEA:24020]

Not placed at a step:
Other members. Genes: argR (A6M21_03640, A0A1B7LIX5)

Pathway: L-arginine biosynthesis (amino-acid biosynthesis) in Desulfotomaculum copahuensis.
